Organism: Pantoea coffeiphila. Proteins placed by automatic annotation (unreviewed entries).

Member: pyrroloquinoline-quinone synthase (EC 1.3.3.11). Genes: pqqC (CQW29_09915, A0A2S9IDI8)
  6-(2-amino-2-carboxyethyl)-7,8-dioxo-1,2,3,4,7,8-hexahydroquinoline-2,4-dicarboxylate + 3 O2 = pyrroloquinoline quinone + 2 H2O2 + 2 H2O + H(+) [RHEA:10692]
Member: PqqA peptide cyclase (EC 1.21.98.4). Genes: pqqE (CQW29_09905, A0A2S9IDH5)
  [PQQ precursor protein] + S-adenosyl-L-methionine = E-Y cross-linked-[PQQ precursor protein] + 5'-deoxyadenosine + L-methionine + H(+) [RHEA:56836]
Other members. Genes: pqqB (CQW29_09920, A0A2S9IDI9), pqqA (CQW29_09925, A0A2S9IDN1), pqqD (CQW29_09910, A0A2S9IDP0)

Pathway: pyrroloquinoline quinone biosynthesis (cofactor biosynthesis) in Pantoea coffeiphila.
